D-tagatose 6-phosphate degradation in Vagococcus acidifermentans

Class: Carbohydrate metabolism. Proteins placed by automatic annotation (unreviewed entries).

Sub-pathway: D-glyceraldehyde 3-phosphate and glycerone phosphate from D-tagatose 6-phosphate
Step 1 of 2: tagatose-6-phosphate kinase (EC 2.7.1.144). Genes: CBF27_08690 (A0A430ASZ0), CBF27_08975 (A0A430AT38), CBF27_00670 (A0A430B2I7), CBF27_01365 (A0A430B2X7)
  D-tagatofuranose 6-phosphate + ATP = D-tagatofuranose 1,6-bisphosphate + ADP + H(+) [RHEA:12420]
Step 2 of 2: tagatose-bisphosphate aldolase (EC 4.1.2.40). Genes: lacD (CBF27_08980, A0A430AT41), lacD (CBF27_00700, A0A430B2L1), lacD (CBF27_01380, A0A430B390), lacD (CBF27_01680, A0A430B3D9)
  D-tagatofuranose 1,6-bisphosphate = D-glyceraldehyde 3-phosphate + dihydroxyacetone phosphate [RHEA:22948]
